A KEGG organism pathway
Organism: Staphylococcus condimenti (Prokaryotes > Bacteria > Bacilli > Staphylococcus)
The steps and any description are KEGG's general ones. This genome's genes are matched to them by orthology.

## Reactions
* di-trans,poly-cis-Undecaprenyl diphosphate => di-trans,poly-cis-Undecaprenyl phosphate. di-trans,poly-cis-Undecaprenyl diphosphate + H2O <=> di-trans,poly-cis-Undecaprenyl phosphate + Orthophosphate (R05627, EC 3.6.1.27). Catalysed by undecaprenyl-diphosphatase: A4G25_06035; undecaprenyl-diphosphatase: A4G25_02170.
* UDP-N-acetyl-D-glucosamine + di-trans,poly-cis-Undecaprenyl phosphate => beta-GlcNAc-P-undecaprenol. UDP-N-acetyl-D-glucosamine + di-trans,poly-cis-Undecaprenyl phosphate <=> UDP + beta-GlcNAc-P-undecaprenol (R12808). Catalysed by lipoteichoic acid polyisoprenyl-phosphate beta-N-acetylglucosaminyltransferase: A4G25_09715.
* beta-GlcNAc-P-undecaprenol + Polyglycerolphosphate lipoteichoic acid => (DAG)1 (Glc)2 (GlcNAc)1 (Gro)2 (*)1 (P)2. n beta-GlcNAc-P-undecaprenol + Polyglycerolphosphate lipoteichoic acid <=> n di-trans,poly-cis-Undecaprenyl phosphate + G13185 (R12811). Catalysed by lipoteichoic acid glycosylation protein: A4G25_03045.
* D-Alanine + (DAG)1 (Glc)2 (GlcNAc)1 (Gro)2 (*)1 (P)2 => (Ala)1 (DAG)1 (Glc)2 (GlcNAc)1 (Gro)2 (*)1 (P)2. ATP + D-Alanine + G13185 <=> AMP + Diphosphate + G13186 (R12812, EC 6.1.1.13). Catalysed by D-alanine--poly(phosphoribitol) ligase subunit 1: A4G25_05265; membrane protein involved in D-alanine export: A4G25_05260; D-alanine transfer protein: A4G25_05250; D-alanine--poly(phosphoribitol) ligase subunit 2: A4G25_05255.
* D-Alanine + (DAG)1 (Gal)2 (Glc)1 (Gro)2 (*)1 (P)2 => (Ala)1 (DAG)1 (Gal)2 (Glc)1 (Gro)2 (*)1 (P)2. ATP + D-Alanine + G13192 <=> AMP + Diphosphate + G13193 (R12904, EC 6.1.1.13). Catalysed by D-alanine--poly(phosphoribitol) ligase subunit 1: A4G25_05265; membrane protein involved in D-alanine export: A4G25_05260; D-alanine transfer protein: A4G25_05250; D-alanine--poly(phosphoribitol) ligase subunit 2: A4G25_05255.
* UDP-N-acetyl-D-glucosamine + di-trans,poly-cis-Undecaprenyl phosphate => N-Acetyl-alpha-D-glucosaminyl-diphospho-ditrans,octacis-undecaprenol. UDP-N-acetyl-D-glucosamine + di-trans,poly-cis-Undecaprenyl phosphate <=> N-Acetyl-alpha-D-glucosaminyl-diphospho-ditrans,octacis-undecaprenol + UMP (R12859, EC 2.7.8.33). Catalysed by UDP-GlcNAc:undecaprenyl-phosphate/decaprenyl-phosphate GlcNAc-1-phosphate transferase: A4G25_05695.
* N-Acetyl-alpha-D-glucosaminyl-diphospho-ditrans,octacis-undecaprenol + UDP-N-acetyl-D-mannosamine => N-Acetyl-beta-D-mannosaminyl-(1->4)-N-acetyl-alpha-D-glucosaminyl-diphospho-ditrans,octacis-undecaprenol. UDP-N-acetyl-D-mannosamine + N-Acetyl-alpha-D-glucosaminyl-diphospho-ditrans,octacis-undecaprenol <=> N-Acetyl-beta-D-mannosaminyl-(1->4)-N-acetyl-alpha-D-glucosaminyl-diphospho-ditrans,octacis-undecaprenol + UDP (R06129, EC 2.4.1.187). Catalysed by N-acetylglucosaminyldiphosphoundecaprenol N-acetyl-beta-D-mannosaminyltransferase: A4G25_06280.
* N-Acetyl-beta-D-mannosaminyl-(1->4)-N-acetyl-alpha-D-glucosaminyl-diphospho-ditrans,octacis-undecaprenol + CDP-glycerol => 4-O-[(2R)-1-Glycerophospho]-N-acetyl-beta-D-mannosaminyl-(1->4)-N-acetyl-alpha-D-glucosaminyl-diphospho-ditrans,octacis-undecaprenol. CDP-glycerol + N-Acetyl-beta-D-mannosaminyl-(1->4)-N-acetyl-alpha-D-glucosaminyl-diphospho-ditrans,octacis-undecaprenol <=> CMP + 4-O-[(2R)-1-Glycerophospho]-N-acetyl-beta-D-mannosaminyl-(1->4)-N-acetyl-alpha-D-glucosaminyl-diphospho-ditrans,octacis-undecaprenol (R12860, EC 2.7.8.44). Catalysed by teichoic acid glycerol-phosphate primase: A4G25_06235.
* CDP-glycerol + 4-O-[(2R)-1-Glycerophospho]-N-acetyl-beta-D-mannosaminyl-(1->4)-N-acetyl-alpha-D-glucosaminyl-diphospho-ditrans,octacis-undecaprenol => PolyGroP-WTA. n CDP-glycerol + 4-O-[(2R)-1-Glycerophospho]-N-acetyl-beta-D-mannosaminyl-(1->4)-N-acetyl-alpha-D-glucosaminyl-diphospho-ditrans,octacis-undecaprenol <=> n CMP + PolyGroP-WTA (R12861, EC 2.7.8.12). Catalysed by CDP-glycerol glycerophosphotransferase: A4G25_09460, A4G25_09660, A4G25_09680, A4G25_09665, A4G25_09750.
* PolyGroP-WTA + UDP-D-glucose => alpha-Glycosylated WTA. n UDP-D-glucose + PolyGroP-WTA <=> n UDP + alpha-Glycosylated WTA (R12862, EC 2.4.1.52). Catalysed by poly(glycerol-phosphate) alpha-glucosyltransferase: A4G25_09675.
* D-Alanine + alpha-Glycosylated WTA => (Ala)1 (Glc)1 (GlcNAc)1 (Gro)2 (ManNAc)1 (*)1 (P)2 (PP-Und)1. ATP + D-Alanine + alpha-Glycosylated WTA <=> AMP + Diphosphate + G13180 (R12863, EC 6.1.1.13). Catalysed by D-alanine--poly(phosphoribitol) ligase subunit 1: A4G25_05265; membrane protein involved in D-alanine export: A4G25_05260; D-alanine transfer protein: A4G25_05250; D-alanine--poly(phosphoribitol) ligase subunit 2: A4G25_05255.
* CDP-ribitol + Und-PP-GlcNAc-ManNAc-GroP-RboP => PolyRboP-WTA. n CDP-ribitol + Und-PP-GlcNAc-ManNAc-GroP-RboP <=> n CMP + PolyRboP-WTA (R12865, EC 2.7.8.47). Catalysed by CDP-ribitol ribitolphosphotransferase / teichoic acid ribitol-phosphate polymerase: A4G25_09305, A4G25_08200, A4G25_08205.
* D-Alanine + beta-Glycosylated WTA => (Ala)1 (Glc)1 (GlcNAc)1 (Gro)1 (ManNAc)1 (Rib-ol)2 (*)1 (P)3 (PP-Und)1. ATP + D-Alanine + beta-Glycosylated WTA <=> AMP + Diphosphate + G13171 (R12867, EC 6.1.1.13). Catalysed by D-alanine--poly(phosphoribitol) ligase subunit 1: A4G25_05265; membrane protein involved in D-alanine export: A4G25_05260; D-alanine transfer protein: A4G25_05250; D-alanine--poly(phosphoribitol) ligase subunit 2: A4G25_05255.
* (GlcNAc)1 (Gro)2 (ManNAc)1 (P)2 (PP-Und)1 + CDP-ribitol => (GlcNAc)1 (Gro)2 (ManNAc)1 (Rib-ol)1 (*)1 (P)3 (PP-Und)1. n CDP-ribitol + G13172 <=> n CMP + G13173 (R12869, EC 2.7.8.14). Catalysed by CDP-ribitol ribitolphosphotransferase / teichoic acid ribitol-phosphate polymerase: A4G25_09305, A4G25_08200, A4G25_08205.
* D-Alanine + alpha-O-GlcNAcylated WTA => (Ala)1 (GlcNAc)2 (Gro)2 (ManNAc)1 (Rib-ol)1 (*)1 (P)3 (PP-Und)1. ATP + D-Alanine + alpha-O-GlcNAcylated WTA <=> AMP + Diphosphate + G13175 (R12871, EC 6.1.1.13). Catalysed by D-alanine--poly(phosphoribitol) ligase subunit 1: A4G25_05265; membrane protein involved in D-alanine export: A4G25_05260; D-alanine transfer protein: A4G25_05250; D-alanine--poly(phosphoribitol) ligase subunit 2: A4G25_05255.
* (GlcNAc)1 (Gro)2 (ManNAc)1 (Rib-ol)1 (*)1 (P)3 (PP-Und)1 + UDP-N-acetyl-D-glucosamine => beta-O-GlcNAcylated WTA. n UDP-N-acetyl-D-glucosamine + G13173 <=> n UDP + beta-O-GlcNAcylated WTA (R12872, EC 2.4.1.355). Catalysed by poly(ribitol-phosphate) beta-N-acetylglucosaminyltransferase: A4G25_07460.
* D-Alanine + beta-O-GlcNAcylated WTA => (Ala)1 (GlcNAc)2 (Gro)2 (ManNAc)1 (Rib-ol)1 (*)1 (P)3 (PP-Und)1. ATP + D-Alanine + beta-O-GlcNAcylated WTA <=> AMP + Diphosphate + G13177 (R12873, EC 6.1.1.13). Catalysed by D-alanine--poly(phosphoribitol) ligase subunit 1: A4G25_05265; membrane protein involved in D-alanine export: A4G25_05260; D-alanine transfer protein: A4G25_05250; D-alanine--poly(phosphoribitol) ligase subunit 2: A4G25_05255.
* D-Alanine + (GlcNAc)2 (Gro)2 (ManNAc)1 (Rib-ol)1 (*)1 (P)3 (PP-Und)1 => (Ala)1 (GlcNAc)2 (Gro)2 (ManNAc)1 (Rib-ol)1 (*)1 (P)3 (PP-Und)1. ATP + D-Alanine + G13178 <=> AMP + Diphosphate + G13179 (R12875, EC 6.1.1.13). Catalysed by D-alanine--poly(phosphoribitol) ligase subunit 1: A4G25_05265; membrane protein involved in D-alanine export: A4G25_05260; D-alanine transfer protein: A4G25_05250; D-alanine--poly(phosphoribitol) ligase subunit 2: A4G25_05255.
* UDP-N-acetyl-alpha-D-glucosamine => UDP-2-acetamido-4-dehydro-2,6-dideoxyglucose. UDP-N-acetyl-alpha-D-glucosamine <=> UDP-2-acetamido-4-dehydro-2,6-dideoxyglucose + H2O (R10266, EC 4.2.1.135). Catalysed by UDP-N-acetylglucosamine 4,6-dehydratase: A4G25_10000.
* UDP-D-glucose + 1,2-Diacyl-sn-glycerol => beta-Glc-DAG. UDP-D-glucose + 1,2-Diacyl-sn-glycerol <=> UDP + beta-Glc-DAG (R12898, EC 2.4.1.315). Catalysed by processive 1,2-diacylglycerol beta-glucosyltransferase: A4G25_04835.
* UDP-D-glucose + beta-Glc-DAG => Glc2-DAG. UDP-D-glucose + beta-Glc-DAG <=> UDP + Glc2-DAG (R12899, EC 2.4.1.315). Catalysed by processive 1,2-diacylglycerol beta-glucosyltransferase: A4G25_04835.
* Phosphatidylglycerol + Glc2-DAG => GroP-Glc2DAG. Phosphatidylglycerol + Glc2-DAG <=> 1,2-Diacyl-sn-glycerol + GroP-Glc2DAG (R12900, EC 2.7.8.20). Catalysed by lipoteichoic acid synthase: A4G25_05845.
* Phosphatidylglycerol + GroP-Glc2DAG => Polyglycerolphosphate lipoteichoic acid. n Phosphatidylglycerol + GroP-Glc2DAG <=> n 1,2-Diacyl-sn-glycerol + Polyglycerolphosphate lipoteichoic acid (R12901). Catalysed by lipoteichoic acid synthase: A4G25_05845.
* Phosphatidylglycerol + GroP-Gal-Glc-DAG => Polyglycerolphosphate lipoteichoic acid. n Phosphatidylglycerol + GroP-Gal-Glc-DAG <=> n 1,2-Diacyl-sn-glycerol + Polyglycerolphosphate lipoteichoic acid (R12813). Catalysed by lipoteichoic acid synthase: A4G25_05845.

## Other genes on the map
* A4G25_02440: LytR family transcriptional regulator [K01005; EC 2.7.8.-]
* A4G25_04620: hypothetical protein [K01005; EC 2.7.8.-]
* A4G25_11105: LytR family transcriptional regulator [K01005; EC 2.7.8.-]

The pathway described above: Teichoic acid biosynthesis - Staphylococcus condimenti
KEGG pathway scv00552
Class: Metabolism > Glycan biosynthesis and metabolism

Teichoic acids (TAs) are a class of cell surface glycopolymers found in the cell wall of Gram-positive bacteria. They are anionic polymers consisting of glycerol phosphate (GroP) or ribitol phosphate (RboP) repeat units linked by phosphodiester bonds. There are two types of teichoic acids: wall teichoic acid (WTA), which is attached to peptidoglycan by a disaccharide linkage unit, and lipoteichoic acid (LTA), which is attached to the plasma membrane by the Glc-DAG anchor. The repat units of both WTA and LTA may further be modified by glycosyl residues and/or D-alanine esters, generating structural variations.
